Upstream protein: DEK
Organism: Homo sapiens
Modification: phosphorylation
Evidence: text mining, prediction, high-throughput screens or automatic expansion of pathway diagrams; not curated as such by hand; the effect may be indirect
Protein name: Protein DEK

Proteins and sites reported downstream:
1. EIF4E: Ser209 [Sparser; PMID 24073922]